MapMan bin: Protein modification > phosphorylation > TKL protein kinase superfamily > LRR-X protein kinase families > protein kinase (LRR-Xa)
Species: Coffea canephora
Database: MapMan bin assignment (PLAZA 5.0)
Identifier: 18.4.1.10.1
Parent bin: Protein modification > phosphorylation > TKL protein kinase superfamily > LRR-X protein kinase families

Genes assigned to this bin (2):
- Cc07_g02830
- Cc01_g15830
